Vesicle trafficking > post-Golgi trafficking > vesicle tethering > RAB-GTPase membrane association > RAB-GDI displacement factor (GDF) activities
Ceratophyllum demersum, MapMan bin assignment (PLAZA 5.0)

Identifier: 22.3.4.4.3
Parent bin: Vesicle trafficking > post-Golgi trafficking > vesicle tethering > RAB-GTPase membrane association
Child terms with annotated genes: Vesicle trafficking > post-Golgi trafficking > vesicle tethering > RAB-GTPase membrane association > RAB-GDI displacement factor (GDF) activities > A-class Rab-GDF protein (2); Vesicle trafficking > post-Golgi trafficking > vesicle tethering > RAB-GTPase membrane association > RAB-GDI displacement factor (GDF) activities > B-G-class Rab-GDF protein (10); Vesicle trafficking > post-Golgi trafficking > vesicle tethering > RAB-GTPase membrane association > RAB-GDI displacement factor (GDF) activities > H-class Rab-GDF protein (2)

Vesicle trafficking > post-Golgi trafficking > vesicle tethering > RAB-GTPase membrane association > RAB-GDI displacement factor (GDF) activities > A-class Rab-GDF protein (2):
- CDE03G0039
- CDE04G3116

Vesicle trafficking > post-Golgi trafficking > vesicle tethering > RAB-GTPase membrane association > RAB-GDI displacement factor (GDF) activities > B-G-class Rab-GDF protein (10):
- CDE02G0903
- CDE03G0383
- CDE04G0043
- CDE04G0958
- CDE06G0751
- CDE06G0960
- CDE06G1639
- CDE07G1549
- CDE07G1665
- CDE07G2072

Vesicle trafficking > post-Golgi trafficking > vesicle tethering > RAB-GTPase membrane association > RAB-GDI displacement factor (GDF) activities > H-class Rab-GDF protein (2):
CDE05G1939, CDE05G3097
